D-alanine biosynthesis in Achromobacter dolens

Class: Amino-acid biosynthesis. Proteins placed by automatic annotation (unreviewed entries).

Sub-pathway: D-alanine from L-alanine
Step 1 of 1: alanine racemase (EC 5.1.1.1). Genes: dadX_1 (LMG26841_00637, A0A6S7BZB2), dadX_2 (LMG26841_04729, A0A6S7EC94)
  L-alanine = D-alanine [RHEA:20249]
